Organism: Homo sapiens
Evidence: text mining, prediction, high-throughput screens or automatic expansion of pathway diagrams; not curated as such by hand

Text-mined or predicted regulation:
Transcription factors without a cited paper, each regulates transcription of [this gene product]: CTCF, EGR1 [PAZAR, DoRothEA confidence D]

Intercellular roles and location: cell surface, extracellular, plasma membrane transmembrane, transmembrane

Target: FAM171A2
Identifier: A8MVW0
Protein name: Protein FAM171A2